Organism: Pelistega suis. Proteins placed by automatic annotation (unreviewed entries).

Sub-pathway: betaine aldehyde from choline (cytochrome c reductase route)
Step 1 of 1: choline dehydrogenase (EC 1.1.99.1). Genes: betA (HKX39_00105, A0A849P6F5)
  choline + A = betaine aldehyde + AH2 [RHEA:17433]

Pathway: betaine biosynthesis via choline pathway (amine and polyamine biosynthesis) in Pelistega suis.
